Pathway: Biotin metabolism - Chryseobacterium arthrosphaerae
KEGG pathway carh00780
Organism: Chryseobacterium arthrosphaerae (Prokaryotes > Bacteria > Bacteroidota > Chryseobacterium)
Derived from the reference map by orthology, which does not show that the pathway is active here.
Class: Metabolism > Metabolism of cofactors and vitamins

Biotin biosynthesis, pimeloyl-ACP/CoA => biotin (module M00123, complete in this genome)
(1) Pimeloyl-[acyl-carrier protein] => 8-Amino-7-oxononanoate. Pimeloyl-[acyl-carrier protein] + L-Alanine <=> 8-Amino-7-oxononanoate + Acyl-carrier protein + CO2 (R10124, EC 2.3.1.47). Catalysed by 8-amino-7-oxononanoate synthase: EGY05_09255.
(2) New starting compound: Pimeloyl-CoA => 8-Amino-7-oxononanoate. Pimeloyl-CoA + L-Alanine <=> 8-Amino-7-oxononanoate + CoA + CO2 (R03210, EC 2.3.1.47). Catalysed by 8-amino-7-oxononanoate synthase: EGY05_09255.
(3) 8-Amino-7-oxononanoate => 7,8-Diaminononanoate. S-Adenosyl-L-methionine + 8-Amino-7-oxononanoate <=> S-Adenosyl-4-methylthio-2-oxobutanoate + 7,8-Diaminononanoate (R03231, EC 2.6.1.62). Catalysed by adenosylmethionine---8-amino-7-oxononanoate aminotransferase: bioA (EGY05_09270).
(4) 7,8-Diaminononanoate => Dethiobiotin. ATP + 7,8-Diaminononanoate + CO2 <=> ADP + Orthophosphate + Dethiobiotin (R03182, EC 6.3.3.3). Catalysed by dethiobiotin synthetase: bioD (EGY05_09260).
(5) Dethiobiotin => Biotin. Dethiobiotin + Sulfur donor + 2 S-Adenosyl-L-methionine + 2 e- + 2 H+ <=> Biotin + 2 L-Methionine + 2 5'-Deoxyadenosine (R01078, EC 2.8.1.6). Catalysed by biotin synthase: bioB (EGY05_09265).

Pimeloyl-ACP biosynthesis, BioC-BioH pathway, malonyl-ACP => pimeloyl-ACP (module M00572, partly present)
(1) Malonyl-[acyl-carrier protein] => Malonyl-[acp] methyl ester. Reaction R09543. No gene is listed for this step.
(2) Malonyl-[acp] methyl ester => 3-Ketoglutaryl-[acp] methyl ester. Malonyl-[acp] methyl ester + Malonyl-[acyl-carrier protein] <=> 3-Ketoglutaryl-[acp] methyl ester + CO2 + Acyl-carrier protein (R10115, EC 2.3.1.179, 2.3.1.41). Catalysed by 3-oxoacyl-[acyl-carrier-protein] synthase I: EGY05_20110; 3-oxoacyl-[acyl-carrier-protein] synthase II: fabF (EGY05_19025), EGY05_20035, fabF (EGY05_23060).
(3) 3-Ketoglutaryl-[acp] methyl ester => 3-Hydroxyglutaryl-[acp] methyl ester. 3-Ketoglutaryl-[acp] methyl ester + NADPH + H+ <=> 3-Hydroxyglutaryl-[acp] methyl ester + NADP+ (R10116, EC 1.1.1.100). Catalysed by 3-oxoacyl-[acyl-carrier protein] reductase: EGY05_06420, fabG (EGY05_20115), fabG (EGY05_21885).
(4) 3-Hydroxyglutaryl-[acp] methyl ester => Enoylglutaryl-[acp] methyl ester. 3-Hydroxyglutaryl-[acp] methyl ester <=> Enoylglutaryl-[acp] methyl ester + H2O (R10117, EC 4.2.1.59). Catalysed by 3-hydroxyacyl-[acyl-carrier-protein] dehydratase: EGY05_19980, EGY05_20060.
(5) Enoylglutaryl-[acp] methyl ester => Glutaryl-[acp] methyl ester. Enoylglutaryl-[acp] methyl ester + NADPH + H+ <=> Glutaryl-[acp] methyl ester + NADP+ (R10118, EC 1.3.1.10). Catalysed by enoyl-[acyl-carrier protein] reductase I: EGY05_07275.
(6) Glutaryl-[acp] methyl ester => 3-Ketopimeloyl-[acp] methyl ester. Glutaryl-[acp] methyl ester + Malonyl-[acyl-carrier protein] <=> 3-Ketopimeloyl-[acp] methyl ester + CO2 + Acyl-carrier protein (R10119, EC 2.3.1.179, 2.3.1.41). Catalysed by 3-oxoacyl-[acyl-carrier-protein] synthase I: EGY05_20110; 3-oxoacyl-[acyl-carrier-protein] synthase II: fabF, EGY05_20035.
(7) 3-Ketopimeloyl-[acp] methyl ester => 3-Hydroxypimeloyl-[acp] methyl ester. 3-Ketopimeloyl-[acp] methyl ester + NADPH + H+ <=> 3-Hydroxypimeloyl-[acp] methyl ester + NADP+ (R10120, EC 1.1.1.100). Catalysed by 3-oxoacyl-[acyl-carrier protein] reductase: EGY05_06420, fabG.
(8) 3-Hydroxypimeloyl-[acp] methyl ester => Enoylpimeloyl-[acp] methyl ester. 3-Hydroxypimeloyl-[acp] methyl ester <=> Enoylpimeloyl-[acp] methyl ester + H2O (R10121, EC 4.2.1.59). Catalysed by 3-hydroxyacyl-[acyl-carrier-protein] dehydratase: EGY05_19980, EGY05_20060.
(9) Enoylpimeloyl-[acp] methyl ester => Pimeloyl-[acyl-carrier protein] methyl ester. Enoylpimeloyl-[acp] methyl ester + NADPH + H+ <=> Pimeloyl-[acyl-carrier protein] methyl ester + NADP+ (R10122, EC 1.3.1.10). Catalysed by enoyl-[acyl-carrier protein] reductase I: EGY05_07275.
(10) Pimeloyl-[acyl-carrier protein] methyl ester => Pimeloyl-[acyl-carrier protein]. Reaction R09725. No gene is listed for this step.

Further reactions
  8-Amino-7-(carboxyamino)nonanoate => Dethiobiotin. 8-Amino-7-(carboxyamino)nonanoate + ATP <=> Dethiobiotin + ADP + Orthophosphate (R12934, EC 6.3.3.3). Catalysed by dethiobiotin synthetase: bioD.
  Biotin => Biotinyl-5'-AMP. ATP + Biotin <=> Diphosphate + Biotinyl-5'-AMP (R01074, EC 6.3.4.15). Catalysed by BirA family transcriptional regulator, biotin operon repressor / biotin---[acetyl-CoA-carboxylase] ligase: EGY05_23240.
  Biotinyl-5'-AMP => Holo-[carboxylase]. Biotinyl-5'-AMP + Apo-[carboxylase] <=> AMP + Holo-[carboxylase] (R05145, EC 6.3.4.15). Catalysed by BirA family transcriptional regulator, biotin operon repressor / biotin---[acetyl-CoA-carboxylase] ligase: EGY05_23240.

Modules complete in this genome
  Biotin biosynthesis, pimeloyl-ACP/CoA => biotin (M00123)
